One subsystem of Path2Models BMID000000140508, a genome-scale metabolic model of Methylobacterium extorquens (strain ATCC 14718 / DSM 1338 / AM1): 5 reactions and 2 genes.
The model assigns no subsystems; reactions are grouped by the KEGG pathway of their KEGG reaction, so a group may be only a fragment of its pathway. Arrows are two-way because the pipeline did not curate directions.

1. Donor:hydrogen-peroxide oxidoreductase, EC 1.11.1.21, 1.11.1.7
   4-hydroxycinnamyl alcohol ⇌ p-hydroxyphenyl lignin  (intracellular)
   Genes: Mex_2p1021

2. Donor:hydrogen-peroxide oxidoreductase, EC 1.11.1.21, 1.11.1.7
   coniferol ⇌ guaiacyl lignin  (intracellular)
   Genes: Mex_2p1021

3. Donor:hydrogen-peroxide oxidoreductase, EC 1.11.1.21, 1.11.1.7
   sinapyl alcohol ⇌ syringal lignin  (intracellular)
   Genes: Mex_2p1021

4. beta-D-Glucosyl-2-coumarinate glucohydrolase, EC 3.2.1.21
   H2O + cis-beta-D-glucosyl-2-hydroxycinnamate ⇌ cis-2-coumarate + D-glucopyranose  (intracellular)
   Genes: Mex_1p2480

5. R04999
   H2O + coumarin ⇌ H(+) + cis-2-coumarate  (intracellular)

Genes: Mex_2p1021, Mex_1p2480

Subsystem: Phenylpropanoid biosynthesis